Organism: Lactiplantibacillus garii. Proteins placed by automatic annotation (unreviewed entries).

Member: D-alanine--[D-alanyl-carrier protein] ligase (EC 6.2.1.54). Genes: dltA (D1831_03535, A0A426D975)
  holo-[D-alanyl-carrier protein] + D-alanine + ATP = D-alanyl-[D-alanyl-carrier protein] + AMP + diphosphate [RHEA:55132]
Other members. Genes: dltC (D1831_07450, A0A3R8J7T6), dltB (D1831_03530, A0A3R8J8R5), dltC (D1831_03525, A0A3R8QSH2), dltD (D1831_03520, A0A426D966)

Pathway: lipoteichoic acid biosynthesis (cell wall biogenesis) in Lactiplantibacillus garii.
